EMBL GEMs Roseateles depolymerans KCTC 42856: Pyrimidine metabolism
Organism: Roseateles depolymerans KCTC 42856
3 reactions and 2 genes.
The model file names no subsystems; reactions are grouped by the subsystem or pathway that their identifiers have in BiGG, VMH, KEGG or MetaCyc, so a group may be only a fragment of its pathway.

1. DCMP deaminase (DCMPDA), EC 3.5.4.12
   DCMP + H+ + H2O <=> DUMP + Ammonium  (cytosol)
   Genes: WP_058936195.1

2. ITP:cytidine 5'-phosphotransferase (ITCY), EC 2.7.1.48
   Cytidine + ITP => CMP + H+ + IDP  (cytosol)
   Genes: WP_058935620.1

3. Uridine kinase (ITP:Uridine) (URIK3), EC 2.7.1.48
   ITP + Uridine => H+ + IDP + UMP  (cytosol)
   Genes: WP_058935620.1